# Vesicle trafficking > exocytic trafficking > secretory vesicle trafficking

Organism: Durio zibethinus
Source: MapMan bin assignment (PLAZA 5.0)

Vesicle trafficking > exocytic trafficking > secretory vesicle trafficking > membrane trafficking factor (GFS9) (2):
- Duzib093G0565
- Duzib150G0495

Vesicle trafficking > exocytic trafficking > secretory vesicle trafficking > ECHIDNA-YIP trafficking complex (10):
Duzib106G1630 Duzib235G0677 Duzib133G0299 Duzib192G0054 Duzib106G1676 Duzib128G0433 Duzib177G0896 Duzib177G0300 Duzib138G0643 Duzib160G0168

Identifier: 22.5.3
Parent bin: Vesicle trafficking > exocytic trafficking
Child terms with annotated genes: Vesicle trafficking > exocytic trafficking > secretory vesicle trafficking > membrane trafficking factor (GFS9) (2); Vesicle trafficking > exocytic trafficking > secretory vesicle trafficking > ECHIDNA-YIP trafficking complex (10)
